Phospholipid metabolism in Ignelater luminosus

Class: Lipid metabolism. Proteins placed by automatic annotation (unreviewed entries).

Other members. Genes: ILUMI_06702 (A0A8K0D8R6), ILUMI_11965 (A0A8K0GCS3)
